# Ether lipid metabolism - Xylophilus sp. GOD-11R
KEGG pathway xyg00565
Organism: Xylophilus sp. GOD-11R (Prokaryotes > Bacteria > Betaproteobacteria > Xylophilus)
The steps and any description are KEGG's general ones. This genome's genes are matched to them by orthology.
Class: Metabolism > Lipid metabolism

Reactions:
* O-1-Alk-1-enyl-2-acyl-sn-glycero-3-phosphoethanolamine => 1-(1-Alkenyl)-sn-glycero-3-phosphoethanolamine. O-1-Alk-1-enyl-2-acyl-sn-glycero-3-phosphoethanolamine + H2O <=> 1-(1-Alkenyl)-sn-glycero-3-phosphoethanolamine + Carboxylate (R07379, EC 3.1.1.4). Catalysed by phospholipase A1/A2: R9X41_20340.
* 1-Radyl-2-acyl-sn-glycero-3-phosphocholine => 1-Organyl-2-lyso-sn-glycero-3-phosphocholine. 1-Radyl-2-acyl-sn-glycero-3-phosphocholine + H2O <=> 1-Organyl-2-lyso-sn-glycero-3-phosphocholine + Carboxylate (R07387, EC 3.1.1.4). Catalysed by phospholipase A1/A2: R9X41_20340.
